Biotin metabolism - Deferrivibrio metallireducens V6Fe1
KEGG pathway dmf00780
Organism: Deferrivibrio metallireducens V6Fe1
Projected from a reference pathway through KEGG orthologs, so not all of it need apply to this organism.
Only part of this genome's gene assignments is listed here.
Class: Metabolism > Metabolism of cofactors and vitamins

[Reactions]
* Malonyl-[acp] methyl ester => 3-Ketoglutaryl-[acp] methyl ester. Malonyl-[acp] methyl ester + Malonyl-[acyl-carrier protein] <=> 3-Ketoglutaryl-[acp] methyl ester + CO2 + Acyl-carrier protein (R10115, EC 2.3.1.179). Catalysed by 3-oxoacyl-[acyl-carrier-protein] synthase II: fabF (DSN97_06575).
* Glutaryl-[acp] methyl ester => 3-Ketopimeloyl-[acp] methyl ester. Glutaryl-[acp] methyl ester + Malonyl-[acyl-carrier protein] <=> 3-Ketopimeloyl-[acp] methyl ester + CO2 + Acyl-carrier protein (R10119, EC 2.3.1.179). Catalysed by 3-oxoacyl-[acyl-carrier-protein] synthase II: fabF.
